Polypeptide chain elongation in Commensalibacter intestini

Class: Protein biosynthesis. Proteins placed by automatic annotation (unreviewed entries).

Other members. Genes: efp (HK18_05720, A0A251ZW62)
